Nucleotides and nucleic acids in Cohaesibacter marisflavi CGMCC 1 9157
Subsystem of EMBL GEMs Cohaesibacter marisflavi CGMCC 1 9157, a genome-scale metabolic model of Cohaesibacter marisflavi CGMCC 1 9157. It holds 6 reactions and 5 genes.
The model file names no subsystems; reactions are grouped by the subsystem or pathway that their identifiers have in BiGG, VMH, KEGG or MetaCyc, so a group may be only a fragment of its pathway.

1. 3  nucleotidase  3  AMP (3NUCLE1), EC 3.1.3.6
   H2O + 3'-AMP → Adenosine + Phosphate  (cytosol)
   Genes: WP_090074974.1

2. 3  nucleotidase  3  UMP (3NUCLE2), EC 3.1.3.6
   H2O + 3'-UMP → Phosphate + Uridine  (cytosol)
   Genes: WP_090074974.1

3. 3  nucleotidase  3  cMP (3NUCLE3), EC 3.1.3.6
   H2O + 3'-cmp → Cytidine + Phosphate  (cytosol)
   Genes: WP_090074974.1

4. 3  nucleotidase  guanosine 3  phosphate (3NUCLE4), EC 3.1.3.6
   H2O + 3'-GMP → Guanosine + Phosphate  (cytosol)
   Genes: WP_090074974.1

5. Phosphoribosylformylglycinamidine synthase (PRFGS_1), EC 6.3.5.3
   ATP + N2-Formyl-N1-(5-phospho-D-ribosyl)glycinamide + L-Glutamine + H2O → ADP + 2-(Formamido)-N1-(5-phospho-D-ribosyl)acetamidine + L-Glutamate + 2 H+ + Phosphate  (cytosol)
   Genes: WP_090074410.1 and WP_090074411.1 and WP_090074451.1

6. Uricase (URIC), EC 1.7.3.3
   2 H2O + O2 + Urate → Allantoin + CO2 + Hydrogen peroxide  (cytosol)
   Genes: WP_090075137.1